Phospholipid metabolism in Oxalobacter formigenes OXCC13

Class: Lipid metabolism. Proteins placed by automatic annotation (unreviewed entries).

Member: acyl phosphate:glycerol-3-phosphate acyltransferase (EC 2.3.1.275). Genes: plsY (OFBG_01502, C3XB98)
  an acyl phosphate + sn-glycerol 3-phosphate = a 1-acyl-sn-glycero-3-phosphate + phosphate [RHEA:34075]
Member: phosphate acyltransferase (EC 2.3.1.274). Genes: plsX (OFBG_00176, C3X7H2)
  a fatty acyl-[ACP] + phosphate = an acyl phosphate + holo-[ACP] [RHEA:42292]
